Pathway: RNA polymerase - Lautropia mirabilis
KEGG pathway lmir03020
Organism: Lautropia mirabilis (Prokaryotes > Bacteria > Betaproteobacteria > Lautropia)
Projected from a reference pathway through KEGG orthologs, so not all of it need apply to this organism.
Only part of this genome's gene assignments is listed here.
Class: Genetic Information Processing > Transcription

## Genes
- rpoA (NCTC12852_00762): DNA-directed RNA polymerase subunit alpha [K03040; EC 2.7.7.6]
- rpoB (NCTC12852_00722): DNA-directed RNA polymerase subunit beta [K03043; EC 2.7.7.6]
- rpoC (NCTC12852_00723): DNA-directed RNA polymerase subunit beta' [K03046; EC 2.7.7.6]
- rpoZ (NCTC12852_02070): DNA-directed RNA polymerase subunit omega [K03060; EC 2.7.7.6]
